Organism: Zea mays Ky21
Source: MaizeGDB_E2P2_Ky21 E2P2 pathway table (computationally predicted pathway/genome database)

Steps:
1. 4-coumarate + coenzyme A + ATP => (E)-4-coumaroyl-CoA + AMP + diphosphate (EC 6.2.1.12)
   enzyme: 4-coumarate--CoA ligase, encoded by Zm00031ab002700, Zm00031ab004620, Zm00031ab042440, Zm00031ab050870, Zm00031ab184900, Zm00031ab195210, Zm00031ab243290, Zm00031ab310360, Zm00031ab404810, Zm00031ab420000
2. (E)-4-coumaroyl-CoA + 2-oxoglutarate + dioxygen => 2,4-dihydroxycinnamoyl-CoA + succinate + CO2 (EC 1.14.11)
   no enzyme is linked to this step in the database
3. 2,4-dihydroxycinnamoyl-CoA => umbelliferone + coenzyme A (spontaneous)

Genes (10): Zm00031ab002700, Zm00031ab004620, Zm00031ab042440, Zm00031ab050870, Zm00031ab184900, Zm00031ab195210, Zm00031ab243290, Zm00031ab310360, Zm00031ab404810, Zm00031ab420000

Pathway name: umbelliferone biosynthesis

Identifier: PWY-6982
Pathway class: Coumarins Biosynthesis
Linked pathways: 4-coumarate -> phenylpropanoid biosynthesis, initial reactions
Evidence in the reference record: computational

Summary (from the reference record of this pathway):
Umbelliferone is a coumarin found in all higher plants and an important intermediate in the synthesis of more complex derivatives, such as poly-hydroxylated/methoxylated/prenylated coumarins, furanocoumarins and pyranocoumarins. Early tracer experiments performed with Anthoxanthum nitens (vanilla grass) and Melilotus officinalis [PMID 13805037] and with Lavandula angustifolia (lavender) [PMID 13873722] showed that cinnamate is incorporated into coumarin and 7-hydroxycoumarins and that para-hydroxylation was a prerequisite for ortho-hydroxylation. These observations lead to proposing that umbelliferone is formed after the ortho-hydroxylation of 4-coumarate that leads to synthesis of 2,4-dihydroxycinnamate, and that the latter is subsequently transformed into umbelliferone by the spontaneous closure of the lactone ring, which occurs under acidic or neutral conditions (reviewed in ). 4-coumaroyl 2'-hydroxylase, a 2-oxoglutarate-dependent dioxygenase enzyme that catalyzes this hydroxylation, was identified much later from the common rue, Ruta graveolens [PMID 22168819]. The purified enzyme could not accept 4-coumarate, but catalyzed the hydroxylation of the activated form 4-coumaroyl-CoA, producing 2,4-dihydroxycinnamate which undergoes spontaneous lactonization to form umbelliferone. The same enzyme can also hydroxylate 6'-hydroxyferuloyl-CoA, forming 6'-hydroxyferuloyl-CoA that lactonizes spontaneously to form scopoletin [PMID 22168819] (see scopoletin biosynthesis). and
